Glycine biosynthesis in Roseovarius tolerans

Class: Amino-acid biosynthesis. Proteins placed by automatic annotation (unreviewed entries).

Sub-pathway: glycine from L-serine
Step 1 of 1: glycine hydroxymethyltransferase (EC 2.1.2.1). Genes: glyA1 (ROTO_05190, A0A0L6CYJ5)
  (6R)-5,10-methylene-5,6,7,8-tetrahydrofolate + glycine + H2O = (6S)-5,6,7,8-tetrahydrofolate + L-serine [RHEA:15481]
